Organism: Apium graveolens. Proteins placed by automatic annotation (unreviewed entries).

Sub-pathway: malonyl-CoA from acetyl-CoA
Step 1 of 1: acetyl-CoA carboxytransferase (EC 2.1.3.15). Genes: accD (A0A410HF69), AG4045_001386 (A0A6L5BAH1)
  N(6)-carboxybiotinyl-L-lysyl-[protein] + acetyl-CoA = N(6)-biotinyl-L-lysyl-[protein] + malonyl-CoA [RHEA:54728]

Pathway: malonyl-CoA biosynthesis (lipid metabolism) in Apium graveolens.
